Cell Envelope Biosynthesis in Winogradskyella psychrotolerans RS 3
Subsystem of EMBL GEMs Winogradskyella psychrotolerans RS 3, a genome-scale metabolic model of Winogradskyella psychrotolerans RS 3. It holds 110 reactions and 35 genes.
The model file names no subsystems; reactions are grouped by the subsystem or pathway that their identifiers have in BiGG, VMH, KEGG or MetaCyc, so a group may be only a fragment of its pathway.

1. 3-oxoacyl-[acyl-carrier-protein] reductase (n-C4:0) (3OAR40), EC 1.1.1.100
   Acetoacetyl-ACP + H+ + NADPH ⇌ (3R)-3-Hydroxyacyl-[acyl-carrier protein] + NADP+  (cytosol)
   Genes: WP_020897106.1 or WP_020897147.1 or WP_020897704.1

2. 3-hydroxyacyl-[acyl-carrier-protein] dehydratase (n-C4:0) (3HAD40), EC 4.2.1.58
   (3R)-3-Hydroxyacyl-[acyl-carrier protein] → But-2-enoyl-[acyl-carrier protein] + H2O  (cytosol)
   Genes: WP_020897483.1 or WP_020898032.1

3. Enoyl-[acyl-carrier-protein] reductase (NADH) (n-C4:0) (EAR40x), EC 2.3.1.-
   But-2-enoyl-[acyl-carrier protein] + H+ + NADH → Butyryl-ACP (n-C4:0ACP) + NAD+  (cytosol)
   Genes: WP_020896003.1 or WP_020896758.1

4. 3-oxoacyl-[acyl-carrier-protein] synthase (n-C6:0) (3OAS60), EC 2.3.1.86
   Butyryl-ACP (n-C4:0ACP) + H+ + Malonyl-[acyl-carrier protein] → 3-Oxohexanoyl-[acyl-carrier protein] + Acyl carrier protein + CO2  (cytosol)
   Genes: WP_020896707.1 or WP_020897484.1 or WP_020897534.1 or WP_020898027.1 or WP_020898035.1

5. 3-oxoacyl-[acyl-carrier-protein] reductase (n-C6:0) (3OAR60), EC 2.3.1.86
   3-Oxohexanoyl-[acyl-carrier protein] + H+ + NADPH ⇌ (R)-3-Hydroxyhexanoyl-[acyl-carrier protein] + NADP+  (cytosol)
   Genes: WP_020897106.1 or WP_020897147.1 or WP_020897704.1

6. 3-hydroxyacyl-[acyl-carrier-protein] dehydratase (n-C6:0) (3HAD60), EC 4.2.1.59
   (R)-3-Hydroxyhexanoyl-[acyl-carrier protein] → H2O + Trans-Hex-2-enoyl-[acyl-carrier protein]  (cytosol)
   Genes: WP_020897483.1 or WP_020898032.1

7. Enoyl-[acyl-carrier-protein] reductase (NADH) (n-C6:0) (EAR60x), EC 2.3.1.-
   H+ + NADH + Trans-Hex-2-enoyl-[acyl-carrier protein] → Hexanoyl-ACP (n-C6:0ACP) + NAD+  (cytosol)
   Genes: WP_020896003.1 or WP_020896758.1

8. 3-oxoacyl-[acyl-carrier-protein] synthase (n-C8:0) (3OAS80), EC 2.3.1.86
   H+ + Hexanoyl-ACP (n-C6:0ACP) + Malonyl-[acyl-carrier protein] → 3-Oxooctanoyl-[acyl-carrier protein] + Acyl carrier protein + CO2  (cytosol)
   Genes: WP_020896707.1 or WP_020897484.1 or WP_020897534.1 or WP_020898027.1 or WP_020898035.1

9. 3-oxoacyl-[acyl-carrier-protein] reductase (n-C8:0) (3OAR80), EC 2.3.1.86
   3-Oxooctanoyl-[acyl-carrier protein] + H+ + NADPH ⇌ (R)-3-Hydroxyoctanoyl-[acyl-carrier protein] + NADP+  (cytosol)
   Genes: WP_020897106.1 or WP_020897147.1 or WP_020897704.1

10. 3-hydroxyacyl-[acyl-carrier-protein] dehydratase (n-C8:0) (3HAD80), EC 4.2.1.59
   (R)-3-Hydroxyoctanoyl-[acyl-carrier protein] → H2O + Trans-Oct-2-enoyl-[acyl-carrier protein]  (cytosol)
   Genes: WP_020897483.1 or WP_020898032.1

11. Enoyl-[acyl-carrier-protein] reductase (NADH) (n-C8:0) (EAR80x), EC 2.3.1.-
   H+ + NADH + Trans-Oct-2-enoyl-[acyl-carrier protein] → NAD+ + Octanoyl-ACP (n-C8:0ACP)  (cytosol)
   Genes: WP_020896003.1 or WP_020896758.1

12. 3-oxoacyl-[acyl-carrier-protein] synthase (n-C10:0) (3OAS100), EC 2.3.1.86
   H+ + Malonyl-[acyl-carrier protein] + Octanoyl-ACP (n-C8:0ACP) → 3-Oxodecanoyl-[acyl-carrier protein] + Acyl carrier protein + CO2  (cytosol)
   Genes: WP_020896707.1 or WP_020897484.1 or WP_020897534.1 or WP_020898027.1 or WP_020898035.1

13. 3-oxoacyl-[acyl-carrier-protein] reductase (n-C10:0) (3OAR100), EC 2.3.1.86
   3-Oxodecanoyl-[acyl-carrier protein] + H+ + NADPH ⇌ (R)-3-Hydroxydecanoyl-[acyl-carrier protein] + NADP+  (cytosol)
   Genes: WP_020897106.1 or WP_020897147.1 or WP_020897704.1

14. 3-hydroxyacyl-[acyl-carrier-protein] dehydratase (n-C10:0) (3HAD100), EC 4.2.1.59
   (R)-3-Hydroxydecanoyl-[acyl-carrier protein] → H2O + Trans-Dec-2-enoyl-[acyl-carrier protein]  (cytosol)
   Genes: WP_020897483.1 or WP_020898032.1

15. Enoyl-[acyl-carrier-protein] reductase (NADH) (n-C10:0) (EAR100x), EC 2.3.1.-
   H+ + NADH + Trans-Dec-2-enoyl-[acyl-carrier protein] → Decanoyl-ACP (n-C10:0ACP) + NAD+  (cytosol)
   Genes: WP_020896003.1 or WP_020896758.1

16. 3-oxoacyl-[acyl-carrier-protein] synthase (n-C12:0) (3OAS120), EC 2.3.1.86
   Decanoyl-ACP (n-C10:0ACP) + H+ + Malonyl-[acyl-carrier protein] → 3-Oxododecanoyl-[acyl-carrier protein] + Acyl carrier protein + CO2  (cytosol)
   Genes: WP_020896707.1 or WP_020897484.1 or WP_020897534.1 or WP_020898027.1 or WP_020898035.1

17. 3-oxoacyl-[acyl-carrier-protein] reductase (n-C12:0) (3OAR120), EC 2.3.1.86
   3-Oxododecanoyl-[acyl-carrier protein] + H+ + NADPH ⇌ (R)-3-Hydroxydodecanoyl-[acyl-carrier protein] + NADP+  (cytosol)
   Genes: WP_020897106.1 or WP_020897147.1 or WP_020897704.1

18. 3-hydroxyacyl-[acyl-carrier-protein] dehydratase (n-C12:0) (3HAD120), EC 4.2.1.59
   (R)-3-Hydroxydodecanoyl-[acyl-carrier protein] → H2O + Trans-Dodec-2-enoyl-[acyl-carrier protein]  (cytosol)
   Genes: WP_020897483.1 or WP_020898032.1

19. Enoyl-[acyl-carrier-protein] reductase (NADH) (n-C12:0) (EAR120x), EC 2.3.1.-
   H+ + NADH + Trans-Dodec-2-enoyl-[acyl-carrier protein] → Dodecanoyl-ACP (n-C12:0ACP) + NAD+  (cytosol)
   Genes: WP_020896003.1 or WP_020896758.1

20. 3-oxoacyl-[acyl-carrier-protein] synthase (n-C14:0) (3OAS140), EC 2.3.1.86
   Dodecanoyl-ACP (n-C12:0ACP) + H+ + Malonyl-[acyl-carrier protein] → 3-Oxotetradecanoyl-[acyl-carrier protein] + Acyl carrier protein + CO2  (cytosol)
   Genes: WP_020896707.1 or WP_020897484.1 or WP_020897534.1 or WP_020898027.1 or WP_020898035.1

21. 3-oxoacyl-[acyl-carrier-protein] reductase (n-C14:0) (3OAR140), EC 2.3.1.86
   3-Oxotetradecanoyl-[acyl-carrier protein] + H+ + NADPH ⇌ (R)-3-Hydroxytetradecanoyl-[acyl-carrier protein] + NADP+  (cytosol)
   Genes: WP_020897106.1 or WP_020897147.1 or WP_020897704.1

22. 3-hydroxyacyl-[acyl-carrier-protein] dehydratase (n-C14:0) (3HAD140), EC 4.2.1.59
   (R)-3-Hydroxytetradecanoyl-[acyl-carrier protein] → H2O + Trans-Tetradec-2-enoyl-[acyl-carrier protein]  (cytosol)
   Genes: WP_020897483.1 or WP_020898032.1

23. Enoyl-[acyl-carrier-protein] reductase (NADH) (n-C14:0) (EAR140x), EC 2.3.1.-
   H+ + NADH + Trans-Tetradec-2-enoyl-[acyl-carrier protein] → Myristoyl-ACP (n-C14:0ACP) + NAD+  (cytosol)
   Genes: WP_020896003.1 or WP_020896758.1

24. 3-oxoacyl-[acyl-carrier-protein] synthase (n-C16:0) (3OAS160), EC 2.3.1.86
   H+ + Malonyl-[acyl-carrier protein] + Myristoyl-ACP (n-C14:0ACP) → 3-Oxohexadecanoyl-[acyl-carrier protein] + Acyl carrier protein + CO2  (cytosol)
   Genes: WP_020896707.1 or WP_020897484.1 or WP_020897534.1 or WP_020898027.1 or WP_020898035.1

25. 3-oxoacyl-[acyl-carrier-protein] reductase (n-C16:0) (3OAR160), EC 2.3.1.86
   3-Oxohexadecanoyl-[acyl-carrier protein] + H+ + NADPH ⇌ R-3-hydroxypalmitoyl-[acyl-carrier protein] + NADP+  (cytosol)
   Genes: WP_020897106.1 or WP_020897147.1 or WP_020897704.1

26. 3-hydroxyacyl-[acyl-carrier-protein] dehydratase (n-C16:0) (3HAD160), EC 4.2.1.59
   R-3-hydroxypalmitoyl-[acyl-carrier protein] → H2O + Trans-Hexadec-2-enoyl-[acyl-carrier protein]  (cytosol)
   Genes: WP_020897483.1 or WP_020898032.1

27. Enoyl-[acyl-carrier-protein] reductase (NADH) (n-C16:0) (EAR160x), EC 1.3.1.9
   H+ + NADH + Trans-Hexadec-2-enoyl-[acyl-carrier protein] → NAD+ + Palmitoyl-ACP (n-C16:0ACP)  (cytosol)
   Genes: WP_020896003.1 or WP_020896758.1

28. 3-oxoacyl-[acyl-carrier-protein] synthase (n-C18:0) (3OAS180), EC 2.3.1.41
   H+ + Malonyl-[acyl-carrier protein] + Palmitoyl-ACP (n-C16:0ACP) → 3-Oxooctadecanoyl-[acyl-carrier protein] + Acyl carrier protein + CO2  (cytosol)
   Genes: WP_020896707.1 or WP_020897534.1 or WP_020898027.1 or WP_020898035.1

29. 3-oxoacyl-[acyl-carrier-protein] reductase (n-C18:0) (3OAR180), EC 1.1.1.100
   3-Oxooctadecanoyl-[acyl-carrier protein] + H+ + NADPH ⇌ (R)-3-Hydroxyoctadecanoyl-[acyl-carrier protein] + NADP+  (cytosol)
   Genes: WP_020897106.1 or WP_020897147.1 or WP_020897704.1

30. 3-hydroxyacyl-[acyl-carrier-protein] dehydratase (n-C18:0) (3HAD180), EC 4.2.1.61
   (R)-3-Hydroxyoctadecanoyl-[acyl-carrier protein] → H2O + Trans-octadec-2-enoyl-[acyl-carrier protein]  (cytosol)
   Genes: WP_020897483.1 or WP_020898032.1

31. Enoyl-[acyl-carrier-protein] reductase (NADH) (n-C18:0) (EAR180x), EC 1.3.1.9
   H+ + NADH + Trans-octadec-2-enoyl-[acyl-carrier protein] → NAD+ + Octadecanoyl-ACP (n-C18:0ACP)  (cytosol)
   Genes: WP_020896003.1 or WP_020896758.1

32. Enoyl-[acyl-carrier-protein] reductase (NADPH) (n-C18:0) (EAR180y), EC 1.3.1.10
   H+ + NADPH + Trans-octadec-2-enoyl-[acyl-carrier protein] → NADP+ + Octadecanoyl-ACP (n-C18:0ACP)  (cytosol)
   Genes: WP_020896003.1

33. Acyl-[acyl-carrier-protein] synthetase (n-C14:0) (AACPS1), EC 6.2.1.20
   Acyl carrier protein + ATP + Tetradecanoate (n-C14:0) → AMP + Myristoyl-ACP (n-C14:0ACP) + Diphosphate  (cytosol)

34. Fatty-acyl-ACP hydrolase (FA140ACPHi), EC 3.1.2.14
   H2O + Myristoyl-ACP (n-C14:0ACP) → Acyl carrier protein + H+ + Tetradecanoate (n-C14:0)  (cytosol)
   Genes: WP_020897083.1

35. Acyl-[acyl-carrier-protein] synthetase  (n-C16:0) (AACPS3), EC 6.2.1.20
   Acyl carrier protein + ATP + Hexadecanoate (n-C16:0) → AMP + Palmitoyl-ACP (n-C16:0ACP) + Diphosphate  (cytosol)

36. Fatty-acyl-ACP hydrolase (FA160ACPHi), EC 3.1.2.14
   H2O + Palmitoyl-ACP (n-C16:0ACP) → Acyl carrier protein + H+ + Hexadecanoate (n-C16:0)  (cytosol)
   Genes: WP_020897083.1

37. Acyl-[acyl-carrier-protein] synthetase  (n-C16:1) (AACPS4)
   Acyl carrier protein + ATP + Hexadecenoate (n-C16:1) → AMP + Cis-hexadec-9-enoyl-[acyl-carrier protein] (n-C16:1) + Diphosphate  (cytosol)

38. 3-oxoacyl-[acyl-carrier-protein] synthase (n-C18:1) (3OAS181), EC 2.3.1.179
   H+ + Cis-hexadec-9-enoyl-[acyl-carrier protein] (n-C16:1) + Malonyl-[acyl-carrier protein] → 3-oxo-cis-vacc-11-enoyl-[acyl-carrier protein] + Acyl carrier protein + CO2  (cytosol)
   Genes: WP_020896707.1 or WP_020897534.1 or WP_020898027.1 or WP_020898035.1

39. 3-oxoacyl-[acyl-carrier-protein] reductase (n-C18:1) (3OAR181), EC 1.1.1.100
   3-oxo-cis-vacc-11-enoyl-[acyl-carrier protein] + H+ + NADPH → (R)-3-hydroxy-cis-vacc-11-enoyl-[acyl-carrier protein] + NADP+  (cytosol)
   Genes: WP_020897106.1 or WP_020897147.1 or WP_020897704.1

40. 3-hydroxyacyl-[acyl-carrier-protein] dehydratase (n-C18:1) (3HAD181), EC 4.2.1.61
   (R)-3-hydroxy-cis-vacc-11-enoyl-[acyl-carrier protein] → H2O + Trans-3-cis-11-vacceoyl-[acyl-carrier protein]  (cytosol)
   Genes: WP_020897483.1 or WP_020898032.1

41. Enoyl-[acyl-carrier-protein] reductase (NADH) (n-C18:1) (EAR181x), EC 1.3.1.9
   H+ + NADH + Trans-3-cis-11-vacceoyl-[acyl-carrier protein] → NAD+ + Cis-octadec-11-enoyl-[acyl-carrier protein] (n-C18:1)  (cytosol)
   Genes: WP_020896003.1 or WP_020896758.1

42. Enoyl-[acyl-carrier-protein] reductase (NADPH) (n-C18:1) (EAR181y), EC 1.3.1.10
   H+ + NADPH + Trans-3-cis-11-vacceoyl-[acyl-carrier protein] → NADP+ + Cis-octadec-11-enoyl-[acyl-carrier protein] (n-C18:1)  (cytosol)
   Genes: WP_020896003.1

43. Acyl-[acyl-carrier-protein] synthetase  (n-C18:0) (AACPS6), EC 6.2.1.20
   Acyl carrier protein + ATP + Octadecanoate (n-C18:0) → AMP + Octadecanoyl-ACP (n-C18:0ACP) + Diphosphate  (cytosol)

44. Acyl-[acyl-carrier-protein] synthetase  (n-C10:0) (AACPS8), EC 6.2.1.20
   Acyl carrier protein + ATP + Decanoate (n-C10:0) → AMP + Decanoyl-ACP (n-C10:0ACP) + Diphosphate  (cytosol)

45. Fatty-acyl-ACP hydrolase (FA100ACPHi), EC 3.1.2.21
   Decanoyl-ACP (n-C10:0ACP) + H2O → Acyl carrier protein + Decanoate (n-C10:0) + H+  (cytosol)
   Genes: WP_020897083.1

46. Acyl-[acyl-carrier-protein] synthetase  (n-C8:0) (AACPS9), EC 6.2.1.
   Acyl carrier protein + ATP + Octanoate (n-C8:0) → AMP + Octanoyl-ACP (n-C8:0ACP) + Diphosphate  (cytosol)

47. Fatty-acyl-ACP hydrolase (FA80ACPHi), EC 3.1.2.21
   H2O + Octanoyl-ACP (n-C8:0ACP) → Acyl carrier protein + H+ + Octanoate (n-C8:0)  (cytosol)
   Genes: WP_020897083.1

48. Fatty-acyl-ACP hydrolase (FA161ACPHi), EC 3.1.2.14
   H2O + Cis-hexadec-9-enoyl-[acyl-carrier protein] (n-C16:1) → Acyl carrier protein + H+ + Hexadecenoate (n-C16:1)  (cytosol)
   Genes: WP_020897083.1

49. Enoyl-[acyl-carrier-protein] reductase (NADPH) (n-C16:0) (EAR160y), EC 1.3.1.10
   H+ + NADPH + Trans-Hexadec-2-enoyl-[acyl-carrier protein] → NADP+ + Palmitoyl-ACP (n-C16:0ACP)  (cytosol)
   Genes: WP_020896003.1

50. Enoyl-[acyl-carrier-protein] reductase (NADPH) (n-C14:0) (EAR140y), EC 2.3.1.86
   H+ + NADPH + Trans-Tetradec-2-enoyl-[acyl-carrier protein] → Myristoyl-ACP (n-C14:0ACP) + NADP+  (cytosol)
   Genes: WP_020896003.1

51. Enoyl-[acyl-carrier-protein] reductase (NADPH) (n-C12:0) (EAR120y), EC 2.3.1.86
   H+ + NADPH + Trans-Dodec-2-enoyl-[acyl-carrier protein] → Dodecanoyl-ACP (n-C12:0ACP) + NADP+  (cytosol)
   Genes: WP_020896003.1

52. Enoyl-[acyl-carrier-protein] reductase (NADPH) (n-C10:0) (EAR100y), EC 2.3.1.86
   H+ + NADPH + Trans-Dec-2-enoyl-[acyl-carrier protein] → Decanoyl-ACP (n-C10:0ACP) + NADP+  (cytosol)
   Genes: WP_020896003.1

53. Trans-2-decenoyl-ACP isomerase (T2DECAI)
   Trans-Dec-2-enoyl-[acyl-carrier protein] ⇌ Cis-dec-3-enoyl-[acyl-carrier protein] (n-C10:1)  (cytosol)
   Genes: WP_020897483.1

54. 3-oxoacyl-[acyl-carrier-protein] synthase (n-C12:1) (3OAS121), EC 2.3.1.41
   Cis-dec-3-enoyl-[acyl-carrier protein] (n-C10:1) + H+ + Malonyl-[acyl-carrier protein] → 3-oxo-cis-dodec-5-enoyl-[acyl-carrier protein] + Acyl carrier protein + CO2  (cytosol)
   Genes: WP_020896707.1 or WP_020897534.1 or WP_020898027.1 or WP_020898035.1

55. 3-oxoacyl-[acyl-carrier-protein] reductase (n-C12:1) (3OAR121), EC 1.1.1.100
   3-oxo-cis-dodec-5-enoyl-[acyl-carrier protein] + H+ + NADPH → (R)-3-hydroxy-cis-dodec-5-enoyl-[acyl-carrier protein] + NADP+  (cytosol)
   Genes: WP_020897106.1 or WP_020897147.1 or WP_020897704.1

56. 3-hydroxyacyl-[acyl-carrier-protein] dehydratase (n-C12:1) (3HAD121), EC 4.2.1.61
   (R)-3-hydroxy-cis-dodec-5-enoyl-[acyl-carrier protein] → H2O + Trans-3-cis-5-dodecenoyl-[acyl-carrier protein]  (cytosol)
   Genes: WP_020897483.1 or WP_020898032.1

57. Enoyl-[acyl-carrier-protein] reductase (NADH) (n-C12:1) (EAR121x), EC 1.3.1.9
   H+ + NADH + Trans-3-cis-5-dodecenoyl-[acyl-carrier protein] → Cis-dodec-5-enoyl-[acyl-carrier protein] (n-C12:1) + NAD+  (cytosol)
   Genes: WP_020896003.1 or WP_020896758.1

58. 3-oxoacyl-[acyl-carrier-protein] synthase (n-C14:1) (3OAS141), EC 2.3.1.41
   Cis-dodec-5-enoyl-[acyl-carrier protein] (n-C12:1) + H+ + Malonyl-[acyl-carrier protein] → 3-oxo-cis-myristol-7-eoyl-[acyl-carrier protein] + Acyl carrier protein + CO2  (cytosol)
   Genes: WP_020896707.1 or WP_020897534.1 or WP_020898027.1 or WP_020898035.1

59. 3-oxoacyl-[acyl-carrier-protein] reductase (n-C14:1) (3OAR141), EC 1.1.1.100
   3-oxo-cis-myristol-7-eoyl-[acyl-carrier protein] + H+ + NADPH → (R)-3-hydroxy-cis-myristol-7-eoyl-[acyl-carrier protein] + NADP+  (cytosol)
   Genes: WP_020897106.1 or WP_020897147.1 or WP_020897704.1

60. 3-hydroxyacyl-[acyl-carrier-protein] dehydratase (n-C14:1) (3HAD141), EC 4.2.1.61
   (R)-3-hydroxy-cis-myristol-7-eoyl-[acyl-carrier protein] → H2O + Trans-3-cis-7-myristoleoyl-[acyl-carrier protein]  (cytosol)
   Genes: WP_020897483.1 or WP_020898032.1

61. Enoyl-[acyl-carrier-protein] reductase (NADH) (n-C14:1) (EAR141x), EC 1.3.1.9
   H+ + NADH + Trans-3-cis-7-myristoleoyl-[acyl-carrier protein] → NAD+ + Cis-tetradec-7-enoyl-[acyl-carrier protein] (n-C14:1)  (cytosol)
   Genes: WP_020896003.1 or WP_020896758.1

62. 3-oxoacyl-[acyl-carrier-protein] synthase (n-C16:1) (3OAS161), EC 2.3.1.41
   H+ + Malonyl-[acyl-carrier protein] + Cis-tetradec-7-enoyl-[acyl-carrier protein] (n-C14:1) → 3-oxo-cis-palm-9-eoyl-[acyl-carrier protein] + Acyl carrier protein + CO2  (cytosol)
   Genes: WP_020896707.1 or WP_020897534.1 or WP_020898027.1 or WP_020898035.1

63. 3-oxoacyl-[acyl-carrier-protein] reductase (n-C16:1) (3OAR161), EC 1.1.1.100
   3-oxo-cis-palm-9-eoyl-[acyl-carrier protein] + H+ + NADPH → (R)-3-hydroxy-cis-palm-9-eoyl-[acyl-carrier protein] + NADP+  (cytosol)
   Genes: WP_020897106.1 or WP_020897147.1 or WP_020897704.1

64. 3-hydroxyacyl-[acyl-carrier-protein] dehydratase (n-C16:1) (3HAD161), EC 4.2.1.61
   (R)-3-hydroxy-cis-palm-9-eoyl-[acyl-carrier protein] → H2O + Trans-3-cis-9-palmitoleoyl-[acyl-carrier protein]  (cytosol)
   Genes: WP_020897483.1 or WP_020898032.1

65. Enoyl-[acyl-carrier-protein] reductase (NADH) (n-C16:1) (EAR161x), EC 1.3.1.9
   H+ + NADH + Trans-3-cis-9-palmitoleoyl-[acyl-carrier protein] → Cis-hexadec-9-enoyl-[acyl-carrier protein] (n-C16:1) + NAD+  (cytosol)
   Genes: WP_020896003.1 or WP_020896758.1

66. Enoyl-[acyl-carrier-protein] reductase (NADPH) (n-C16:1) (EAR161y), EC 1.3.1.10
   H+ + NADPH + Trans-3-cis-9-palmitoleoyl-[acyl-carrier protein] → Cis-hexadec-9-enoyl-[acyl-carrier protein] (n-C16:1) + NADP+  (cytosol)
   Genes: WP_020896003.1

67. Fatty-acyl-ACP hydrolase (FA141ACPHi), EC 3.1.2.14
   H2O + Cis-tetradec-7-enoyl-[acyl-carrier protein] (n-C14:1) → Acyl carrier protein + H+ + Tetradecenoate (n-C14:1)  (cytosol)
   Genes: WP_020897083.1

68. Enoyl-[acyl-carrier-protein] reductase (NADPH) (n-C14:1) (EAR141y), EC 1.3.1.10
   H+ + NADPH + Trans-3-cis-7-myristoleoyl-[acyl-carrier protein] → NADP+ + Cis-tetradec-7-enoyl-[acyl-carrier protein] (n-C14:1)  (cytosol)
   Genes: WP_020896003.1

69. Enoyl-[acyl-carrier-protein] reductase (NADPH) (n-C12:1) (EAR121y), EC 1.3.1.10
   H+ + NADPH + Trans-3-cis-5-dodecenoyl-[acyl-carrier protein] → Cis-dodec-5-enoyl-[acyl-carrier protein] (n-C12:1) + NADP+  (cytosol)
   Genes: WP_020896003.1

70. Enoyl-[acyl-carrier-protein] reductase (NADPH) (n-C8:0) (EAR80y), EC 2.3.1.86
   H+ + NADPH + Trans-Oct-2-enoyl-[acyl-carrier protein] → NADP+ + Octanoyl-ACP (n-C8:0ACP)  (cytosol)
   Genes: WP_020896003.1

71. Enoyl-[acyl-carrier-protein] reductase (NADPH) (n-C6:0) (EAR60y), EC 2.3.1.86
   H+ + NADPH + Trans-Hex-2-enoyl-[acyl-carrier protein] → Hexanoyl-ACP (n-C6:0ACP) + NADP+  (cytosol)
   Genes: WP_020896003.1

72. Enoyl-[acyl-carrier-protein] reductase (NADPH) (n-C4:0) (EAR40y), EC 2.3.1.86
   But-2-enoyl-[acyl-carrier protein] + H+ + NADPH → Butyryl-ACP (n-C4:0ACP) + NADP+  (cytosol)
   Genes: WP_020896003.1

73. D-alanine-D-alanine ligase (reversible) (ALAALAr), EC 6.3.2.4
   2 D-Alanine + ATP ⇌ ADP + D-Alanyl-D-alanine + H+ + Phosphate  (cytosol)

74. UDP-N-acetylmuramoyl-L-alanyl-D-glutamyl-meso-2,6-diaminopimeloyl-D-alanyl-D-alanine synthetase (UGMDDS), EC 6.3.2.10
   D-Alanyl-D-alanine + ATP + UDP-N-acetylmuramoyl-L-alanyl-D-gamma-glutamyl-meso-2,6-diaminopimelate → ADP + H+ + Phosphate + UDP-N-acetylmuramoyl-L-alanyl-D-glutamyl-meso-2,6-diaminopimeloyl-D-alanyl-D-alanine  (cytosol)
   Genes: WP_040756819.1

75. Phospho-N-acetylmuramoyl-pentapeptide-transferase (meso-2,6-diaminopimelate) (PAPPT3), EC 2.7.8.13
   Undecaprenyl phosphate + UDP-N-acetylmuramoyl-L-alanyl-D-glutamyl-meso-2,6-diaminopimeloyl-D-alanyl-D-alanine → Undecaprenyl-diphospho-N-acetylmuramoyl-L-alanyl-D-glutamyl-meso-2,6-diaminopimeloyl-D-alanyl-D-alanine + UMP  (cytosol)
   Genes: WP_040756131.1

76. UDP-N-acetylglucosamine-N-acetylmuramyl-(pentapeptide)pyrophosphoryl-undecaprenol N-acetylglucosamine transferase (UAGPT3), EC 2.4.1.227
   UDP-N-acetyl-D-glucosamine + Undecaprenyl-diphospho-N-acetylmuramoyl-L-alanyl-D-glutamyl-meso-2,6-diaminopimeloyl-D-alanyl-D-alanine → H+ + Undecaprenyl-diphospho-N-acetylmuramoyl-(N-acetylglucosamine)-L-ala-D-glu-meso-2,6-diaminopimeloyl-D-ala-D-ala + UDP  (cytosol)
   Genes: WP_020895771.1

77. Ethanolamine ammonia-lyase (ETHAAL), EC 4.3.1.7
   Ethanolamine → Acetaldehyde + Ammonium  (cytosol)

78. Fatty-acid-CoA thioesterase (tetradecanoate) (FACOAE140), EC 3.1.2.2
   H2O + Tetradecanoyl-CoA (n-C14:0CoA) → CoA + H+ + Tetradecanoate (n-C14:0)  (cytosol)
   Genes: WP_020896335.1

79. Fatty-acid-CoA thioesterase (hexadecanoate) (FACOAE160), EC 3.1.2.22
   H2O + Palmitoyl-CoA (n-C16:0CoA) → CoA + H+ + Hexadecanoate (n-C16:0)  (cytosol)
   Genes: WP_020896335.1

80. Fatty-acid-CoA ligase (dodecanoate transport via vectoral Co-A coupling) (FACOAL120t2pp)
   ATP [cytosol] + CoA [cytosol] + Dodecanoate (n-C12:0) [periplasm] + H+ [periplasm] → AMP [cytosol] + Dodecanoyl-CoA (n-C12:0CoA) [cytosol] + H+ [cytosol] + Diphosphate [cytosol]

81. Fatty-acid-CoA ligase (tetradecenoate transport via vectoral Co-A coupling) (FACOAL141t2pp)
   ATP [cytosol] + CoA [cytosol] + H+ [periplasm] + Tetradecenoate (n-C14:1) [periplasm] → AMP [cytosol] + H+ [cytosol] + Diphosphate [cytosol] + Tetradecenoyl-CoA (n-C14:1CoA) [cytosol]

82. Fatty-acid-CoA ligase (hexadecenoate transport via vectoral Co-A coupling) (FACOAL161t2pp)
   ATP [cytosol] + CoA [cytosol] + H+ [periplasm] + Hexadecenoate (n-C16:1) [periplasm] → AMP [cytosol] + H+ [cytosol] + Hexadecenoyl-CoA (n-C16:1CoA) [cytosol] + Diphosphate [cytosol]

83. Fatty-acid-CoA thioesterase (hexadecenoate) (FACOAE161)
   H2O + Hexadecenoyl-CoA (n-C16:1CoA) → CoA + H+ + Hexadecenoate (n-C16:1)  (cytosol)
   Genes: WP_020896335.1

84. Fatty-acid-CoA ligase (octadecanoate transport via vectoral Co-A coupling) (FACOAL180t2pp)
   ATP [cytosol] + CoA [cytosol] + H+ [periplasm] + Octadecanoate (n-C18:0) [periplasm] → AMP [cytosol] + H+ [cytosol] + Diphosphate [cytosol] + Stearoyl-CoA (n-C18:0CoA) [cytosol]

85. Fatty-acid-CoA ligase (octadecenoate transport via vectoral Co-A coupling) (FACOAL181t2pp)
   ATP [cytosol] + CoA [cytosol] + H+ [periplasm] + Octadecenoate (n-C18:1) [periplasm] → AMP [cytosol] + H+ [cytosol] + Octadecenoyl-CoA (n-C18:1CoA) [cytosol] + Diphosphate [cytosol]

86. Alpha-D-glucose cytidylyltransferase (G1PCTYT), EC 2.7.7.33
   CTP + D-Glucose 1-phosphate + H+ ⇌ Diphosphate + CDP-glucose  (cytosol)

87. CDP glucose 4 6 dehydratase (CDPGLC46DH), EC 4.2.1.45
   CDP-glucose → H2O + CDP-4-dehydro-6-deoxy-D-glucose  (cytosol)

88. CDP 4 dehydro 6 deoxyglucose reductase (CDP4D6DGLCRx)
   H+ + NADH + CDP-4-dehydro-6-deoxy-D-glucose → H2O + NAD+ + CDP-4-dehydro-3-6-dideoxy-D-glucose  (cytosol)

89. CDP abequose synthase (CDPABEQS)
   H+ + NADH + CDP-4-dehydro-3-6-dideoxy-D-glucose → NAD+ + CDP-abequose  (cytosol)

90. Abequosyl transferase (UDCPAT)
   CDP-abequose + Undecaprenyl diphosphate galactose-rhamnose-mannose → CDP + H+ + Undecaprenyl diphosphate galactose-rhamnose-mannose-abequose  (cytosol)

91. O-antigen Acetyl-Transferase (OACT)
   Acetyl-CoA + Undecaprenyl diphosphate galactose-rhamnose-mannose-abequose → CoA + Undecaprenyl diphosphate galactose-rhamnose-mannose-abequose-acetyl  (cytosol)

92. Glucose-1-phosphate thymidylyltransferase (G1PTT), EC 2.7.7.24
   DTTP + D-Glucose 1-phosphate + H+ → DTDPglucose + Diphosphate  (cytosol)
   Genes: WP_020896390.1 or WP_081669514.1

93. DTDPglucose 4,6-dehydratase (TDPGDH), EC 4.2.1.46
   DTDPglucose → DTDP-4-dehydro-6-deoxy-D-glucose + H2O  (cytosol)
   Genes: WP_020896391.1 or WP_020896978.1

94. DTDP-4-dehydrorhamnose 3,5-epimerase (TDPDRE), EC 5.1.3.13
   DTDP-4-dehydro-6-deoxy-D-glucose → DTDP-4-dehydro-6-deoxy-L-mannose  (cytosol)
   Genes: WP_020896389.1

95. DTDP-4-dehydrorhamnose reductase (TDPDRR), EC 1.1.1.133
   DTDP-4-dehydro-6-deoxy-L-mannose + H+ + NADPH → DTDP-L-rhamnose + NADP+  (cytosol)
   Genes: WP_020896388.1

96. Rhamnosyl transferase (UDCPRT)
   DTDP-L-rhamnose + Undecaprenyl diphosphate galactose → DTDP + H+ + Undecaprenyl diphosphate galactose-rhamnose  (cytosol)

97. Mannosyl transferase (UDCPMT)
   GDP-D-mannose + Undecaprenyl diphosphate galactose-rhamnose → GDP + H+ + Undecaprenyl diphosphate galactose-rhamnose-mannose  (cytosol)

98. UTP-glucose-1-phosphate uridylyltransferase (irreversible) (GALUi), EC 2.7.7.9
   D-Glucose 1-phosphate + H+ + UTP → Diphosphate + UDPglucose  (cytosol)
   Genes: WP_040756240.1

99. Glutamate racemase (GLUR), EC 5.1.1.3
   D-Glutamate ⇌ L-Glutamate  (cytosol)
   Genes: WP_020895562.1

100. UDP-N-acetylglucosamine diphosphorylase (UAGDP), EC 2.7.7.23
   N-Acetyl-D-glucosamine 1-phosphate + H+ + UTP → Diphosphate + UDP-N-acetyl-D-glucosamine  (cytosol)
   Genes: WP_051155444.1

101. UDP-N-acetylglucosamine 1-carboxyvinyltransferase (UAGCVT), EC 2.5.1.7
   Phosphoenolpyruvate + UDP-N-acetyl-D-glucosamine → Phosphate + UDP-N-acetyl-3-O-(1-carboxyvinyl)-D-glucosamine  (cytosol)
   Genes: WP_020894389.1

102. UDP-N-acetylenolpyruvoylglucosamine reductase (UAPGR), EC 1.3.1.98
   H+ + NADPH + UDP-N-acetyl-3-O-(1-carboxyvinyl)-D-glucosamine → NADP+ + UDP-N-acetylmuramate  (cytosol)
   Genes: WP_020895379.1

103. UDP-N-acetylmuramoyl-L-alanine synthetase (UAMAS), EC 6.3.2.8
   L-Alanine + ATP + UDP-N-acetylmuramate → ADP + H+ + Phosphate + UDP-N-acetylmuramoyl-L-alanine  (cytosol)
   Genes: WP_020895770.1 or WP_020897694.1

104. UDP-N-acetylmuramoyl-L-alanyl-D-glutamate synthetase (UAMAGS), EC 6.3.2.9
   ATP + D-Glutamate + UDP-N-acetylmuramoyl-L-alanine → ADP + H+ + Phosphate + UDP-N-acetylmuramoyl-L-alanyl-D-glutamate  (cytosol)
   Genes: WP_020895773.1

105. UDP-N-acetylmuramoyl-L-alanyl-D-glutamyl-meso-2,6-diaminopimelate synthetase (UAAGDS), EC 6.3.2.13
   Meso-2,6-Diaminoheptanedioate + ATP + UDP-N-acetylmuramoyl-L-alanyl-D-glutamate → ADP + H+ + Phosphate + UDP-N-acetylmuramoyl-L-alanyl-D-gamma-glutamyl-meso-2,6-diaminopimelate  (cytosol)
   Genes: WP_040756133.1

106. Undecaprenyl-diphosphatase (UDCPDP)
   H2O + Undecaprenyl diphosphate → H+ + Phosphate + Undecaprenyl phosphate  (cytosol)
   Genes: WP_020898136.1

107. Undecaprenol-phosphate galactosephosphotransferase (UDCPGT)
   2 H+ + Undecaprenyl phosphate + UDPgalactose → UMP + Undecaprenyl diphosphate galactose  (cytosol)

108. Undecaprenyl-diphosphatase (periplasm) (UDCPDPex)
   H2O + Undecaprenyl diphosphate → H+ + Phosphate + Undecaprenyl phosphate  (extracellular space)
   Genes: WP_020898136.1

109. GDP-mannose phyrophosphatase (GDPMNP), EC 3.6.1.21
   GDP-D-mannose + H2O → GMP + 2 H+ + D-Mannose 1-phosphate  (cytosol)
   Genes: WP_020894601.1

110. Mannose-1-phosphate guanylyltransferase (GDP) (MAN1PT2), EC 2.7.7.22
   GDP + H+ + D-Mannose 1-phosphate → GDP-D-mannose + Phosphate  (cytosol)
   Genes: WP_020897735.1

Genes: WP_020897483.1, WP_020898032.1, WP_020897106.1, WP_020897147.1, WP_020897704.1, WP_020896707.1, WP_020897484.1, WP_020897534.1, WP_020898027.1, WP_020898035.1, WP_020896003.1, WP_020896758.1, WP_020897083.1, WP_020896335.1, WP_020896390.1, WP_081669514.1, WP_040756240.1, WP_020894601.1, WP_020895562.1, WP_020897735.1, WP_040756131.1, WP_020896389.1, WP_020896388.1, WP_020896391.1, WP_020896978.1, WP_040756133.1, WP_020894389.1, WP_051155444.1, WP_020895771.1, WP_020895773.1, WP_020895770.1, WP_020897694.1, WP_020895379.1, WP_020898136.1, WP_040756819.1